# Protein translocation > mitochondrion > outer mitochondrion membrane SAM insertion system > component SAM/Tob55

Organism: Manihot esculenta
Source: MapMan bin assignment (MapMan store resource 540)

Genes assigned to this bin (2):
- LOC110619538 (sorting and assembly machinery component 50 homolog)
- LOC110624910 (sorting and assembly machinery component 50 homolog)

Identifier: 23.2.3.1
Parent bin: Protein translocation > mitochondrion > outer mitochondrion membrane SAM insertion system
